Fatty acids biosynthesis in endosymbiont of Euscepes postfasciatus

Genome GCF_004296535.1 (Gammaproteobacteria); 1 of 15 orthologous groups present.

- AcpP, Acyl carrier protein (COG0236): NAREPO1_RS00580 (WP_130624074.1, 79 aa)
Not found in this genome: AccA (COG0825), AccB (COG0511), AccC (COG0439), AccD (COG0777), FabD (COG0331), FabH (COG0332), FabG (COG1028), FabA (COG0764), FabI (COG0623), FabB (COG0304), PaaJ (COG0183), FadB (COG1250), CaiD (COG1024), CaiA (COG1960)
